Pathway: Streptomycin biosynthesis - Paracoccus versutus
KEGG pathway pver00521
Organism: Paracoccus versutus (Prokaryotes > Bacteria > Alphaproteobacteria > Paracoccus)
The steps and any description are KEGG's general ones. This genome's genes are matched to them by orthology.
Class: Metabolism > Biosynthesis of other secondary metabolites

Streptomycin is an aminocyclitol-aminoglycoside antibiotic produced by Streptomyces griseus. Streptomycin consists of aminocyclitol (streptidine), 6-deoxyhexose (streptose), and N-methyl-L-glucosamine moieties, which are formed by independent biosynthetic pathways. All of the moieties are derived from D-glucose. The streptidine moiety is synthesized via myo-inositol, which is then oxidized at C-1 and transaminated to give scyllo-inosamine. After phosphorylation, the compound is transamidinated by arginine. The same procedure is repeated at the C-3 position. The streptose moiety is made from D-glucose via a dTDP-glucose pathway. The exact biosynthetic route for the N-methyl-L-glucosamine moiety is unknown, though the biosynthetic gene cluster have been proposed.

dTDP-L-Rha biosynthesis, Glc-1P => dTDP-L-Rha (module M00793, complete in this genome):
1. D-Glucose 1-phosphate => dTDP-glucose. dTTP + D-Glucose 1-phosphate <=> Diphosphate + dTDP-glucose (R02328, EC 2.7.7.24). Catalysed by glucose-1-phosphate thymidylyltransferase: E3U25_16075.
2. dTDP-glucose => dTDP-4-oxo-6-deoxy-D-glucose. dTDP-glucose <=> dTDP-4-oxo-6-deoxy-D-glucose + H2O (R06513, EC 4.2.1.46). Catalysed by dTDP-glucose 4,6-dehydratase: rfbB (E3U25_16085).
3. dTDP-4-oxo-6-deoxy-D-glucose <=> dTDP-4-dehydro-beta-L-rhamnose (R06514, EC 5.1.3.13). Catalysed by dTDP-4-dehydrorhamnose 3,5-epimerase: rfbC (E3U25_16090).
4. dTDP-4-dehydro-beta-L-rhamnose => dTDP-L-rhamnose. dTDP-L-rhamnose + NADP+ <=> dTDP-4-dehydro-beta-L-rhamnose + NADPH + H+ (R02777, EC 1.1.1.133). Catalysed by dTDP-4-dehydrorhamnose reductase: rfbD (E3U25_16080).

Further reactions:
  D-Glucose 1-phosphate <=> D-Glucose 6-phosphate (R08639, EC 5.4.2.2). Catalysed by phosphoglucomutase: E3U25_08275.
  1D-myo-Inositol 3-phosphate => myo-Inositol. 1D-myo-Inositol 3-phosphate + H2O <=> myo-Inositol + Orthophosphate (R01187, EC 3.1.3.25). Catalysed by myo-inositol-1(or 4)-monophosphatase: E3U25_16840, E3U25_20815.
  myo-Inositol => 2,4,6/3,5-Pentahydroxycyclohexanone. myo-Inositol + NAD+ <=> 2,4,6/3,5-Pentahydroxycyclohexanone + NADH + H+ (R01183, EC 1.1.1.18). Catalysed by myo-inositol 2-dehydrogenase / D-chiro-inositol 1-dehydrogenase: iolG (E3U25_05600), E3U25_05655.
  D-Glucose => D-Glucose 6-phosphate. ATP + D-Glucose <=> ADP + D-Glucose 6-phosphate (R00299, EC 2.7.1.2). Catalysed by glucokinase: E3U25_20780.

Compounds on the reference map, across all species:
D-Glucose; D-Glucose 6-phosphate; D-Glucose 1-phosphate; myo-Inositol; Streptomycin; dTDP-4-dehydro-beta-L-rhamnose; 2,4,6/3,5-Pentahydroxycyclohexanone; dTDP-glucose; Streptidine 6-phosphate; Streptomycin 6-phosphate; 1-Amino-1-deoxy-scyllo-inositol; Dihydrostreptomycin 6-phosphate; 1-Amino-1-deoxy-scyllo-inositol 4-phosphate; 1-Guanidino-1-deoxy-scyllo-inositol 4-phosphate; 1D-1-Guanidino-3-amino-1,3-dideoxy-scyllo-inositol; dTDP-L-rhamnose; dTDP-L-dihydrostreptose; 1D-myo-Inositol 3-phosphate; 1-Guanidino-1-deoxy-scyllo-inositol; 1D-1-Guanidino-1-deoxy-3-dehydro-scyllo-inositol; O-(1->4)-alpha-L-Dihydrostreptosyl-streptidine 6-phosphate; NDP-N-methyl-L-glucosamine; N1-Amidinostreptamine 6-phosphate; dTDP-4-oxo-6-deoxy-D-glucose

Modules complete in this genome:
  dTDP-L-Rha biosynthesis, Glc-1P => dTDP-L-Rha (M00793)

Related pathways:
  Polyketide sugar unit biosynthesis
